# Teichoic acid biosynthesis - Haematobacter massiliensis
KEGG pathway hml00552
Organism: Haematobacter massiliensis (Prokaryotes > Bacteria > Alphaproteobacteria > Haematobacter)
Derived from the reference map by orthology, which does not show that the pathway is active here.
Class: Metabolism > Glycan biosynthesis and metabolism

Reactions:
  di-trans,poly-cis-Undecaprenyl diphosphate => di-trans,poly-cis-Undecaprenyl phosphate. di-trans,poly-cis-Undecaprenyl diphosphate + H2O <=> di-trans,poly-cis-Undecaprenyl phosphate + Orthophosphate (R05627, EC 3.6.1.27). Catalysed by undecaprenyl-diphosphatase: HmaOT1_03265; undecaprenyl-diphosphatase: HmaOT1_19310.
